S-Adenosyl-L-Methionine Cycle (SMP0502122)

Organism: Sutterella parvirubra YIT 11816
Category: Metabolite Pathway / Metabolic
Propagated by homology from SMP0002092

Description
The S-adenosyl-L-methionine cycle starts with S-adenosyl-L-methionine reacting with (a demethylated methyl donor ) dimethylglycine resulting in the release of a hydrogen ion, a betain (a methylated methyl donor) and a S-adenosyl-L-homocysteine. The s-adenosyl-L-homocysteine reacts with a water molecule through a S-adenosylhomocysteine nucleosidase resulting in the release of a adenine and a ribosyl-L-homocysteine. This compound in turn reacts with a s-ribosylhomocysteine lyase resulting in the release of a l-homocysteine and a autoinducer 2. The L-homocysteine reacts with a N5-methyl-tetrahydropteroyl tri-L-glutamate through a methionine synthase resulting in the release of a tetrahydropteroyl tri-L-glutamate and a methione. The methionine in turn reacts with a water molecule and ATP molecule through a methionine adenosyltransferase resulting in the release of a diphosphate, a phosphate and a s-adenosyl-L-methionine.

Reactions among these elements
1. Homocysteine + S-Adenosylmethionine => L-Methionine + Hydrogen Ion + S-Adenosylhomocysteine; enzyme: Homocysteine S-methyltransferase
2. L-Methionine + Water + Adenosine triphosphate => Phosphate + Pyrophosphate; enzyme: methionine adenosyltransferase
3. L-Methionine + Water + Adenosine triphosphate => Phosphate + Pyrophosphate + S-Adenosylmethionine; enzyme: methionine adenosyltransferase
4. Homocysteine + S-Adenosylmethionine => Hydrogen Ion + L-Methionine; enzyme: Homocysteine S-methyltransferase

Proteins
Acriflavine resistance protein A; Homocysteine S-methyltransferase

Genes in the diagram
HMPREF9440_01487, HMPREF9440_01576, HMPREF9440_01543, HMPREF9440_02198

Compounds and other labels in the diagram
5-Methyltetrahydrofolic acid; Adenine; Adenosine triphosphate; autoinducer 2; Dimethylglycine; Homocysteine; Hydrogen Ion; L-Methionine; Phosphate; Protein; Pyrophosphate; S-Adenosylhomocysteine; S-Adenosylmethionine;  S-ribosyl-L-homocysteine; Tetrahydrofolic acid; Water